MapMan bin: Photosynthesis > photophosphorylation > cytochrome b6/f complex > assembly
Species: Beta vulgaris
Database: MapMan bin assignment (PLAZA 5.0)
Identifier: 1.1.2.9
Parent bin: Photosynthesis > photophosphorylation > cytochrome b6/f complex
Child terms with annotated genes: Photosynthesis > photophosphorylation > cytochrome b6/f complex > assembly > CCB cytochrome b6 maturation system (system IV) (4); Photosynthesis > photophosphorylation > cytochrome b6/f complex > assembly > CCS cytochrome f/c6 maturation system (system II) (2); Photosynthesis > photophosphorylation > cytochrome b6/f complex > assembly > assembly factor (HCF222) (1); Photosynthesis > photophosphorylation > cytochrome b6/f complex > assembly > assembly factor (HCF164) (1); Photosynthesis > photophosphorylation > cytochrome b6/f complex > assembly > assembly factor (DAC) (1)

Photosynthesis > photophosphorylation > cytochrome b6/f complex > assembly > CCB cytochrome b6 maturation system (system IV) (4):
EL10Ac3g05695, EL10Ac6g13089, EL10Ac6g13409, EL10Ac9g22924

Photosynthesis > photophosphorylation > cytochrome b6/f complex > assembly > CCS cytochrome f/c6 maturation system (system II) (2):
EL10Ac4g08059 EL10Ac9g21763

Photosynthesis > photophosphorylation > cytochrome b6/f complex > assembly > assembly factor (HCF222) (1):
EL10Ac8g20552

Photosynthesis > photophosphorylation > cytochrome b6/f complex > assembly > assembly factor (HCF164) (1):
EL10Ac2g03922

Photosynthesis > photophosphorylation > cytochrome b6/f complex > assembly > assembly factor (DAC) (1):
EL10Ac8g19152
